One subsystem of cokagem C.okamuranus carotenoid curated, a genome-scale metabolic model of Cladosiphon okamuranus: 7 reactions and 11 genes.

1. carbamoyl phosphate synthetase
   2 ATP + L-glutamine + H2O + hydrogencarbonate → 2 ADP + phosphate + 2 H+ + carbamoyl phosphate + L-glutamate  (cytosol)
   Genes: (g18603.t1) or (g9567.t1) or (g14480.t1) or (g9568.t1)

2. ornithine carbamoyltransferase
   carbamoyl phosphate + L-ornithine ⇌ H+ + phosphate + L-citrulline  (cytosol)
   Genes: g7757.t1

3. argininosuccinate synthase
   L-citrulline + ATP + L-aspartate → H+ + diphosphate + L-arginino-succinate + AMP  (cytosol)
   Genes: g16293.t1

4. argininosuccinate lyase
   L-arginino-succinate ⇌ fumarate + L-arginine  (cytosol)
   Genes: g4758.t1

5. [LysW]-L-glutamate 5-semialdehyde transaminase
   2-oxoglutarate + a [2-aminoadipate carrier protein]-L-ornithine ⇌ a [2-aminoadipate carrier protein]-L-glutamate 5-semialdehyde + L-glutamate  (cytosol)
   Genes: g3510.t1

6. [LysW]-L-glutamate 5-kinase
   ATP + a [2-aminoadipate carrier protein]-L-glutamate → a [2-aminoadipate carrier protein]-L-glutamate 5-phosphate + ADP  (cytosol)
   Genes: g13191.t1

7. [LysW]-L-glutamate 5-phosphate reductase
   a [2-aminoadipate carrier protein]-L-glutamate 5-phosphate + NADPH + H+ → a [2-aminoadipate carrier protein]-L-glutamate 5-semialdehyde + NADP+ + phosphate  (cytosol)
   Genes: (g12408.t1) or (g15988.t1)

Genes: g4758.t1, g16293.t1, g18603.t1, g9567.t1, g14480.t1, g9568.t1, g7757.t1, g13191.t1, g12408.t1, g15988.t1, g3510.t1

Subsystem: L-arginine biosynthesis IV (archaebacteria)